PpGpp biosynthesis in Hazenella coriacea

Class: Purine metabolism. Proteins placed by automatic annotation (unreviewed entries).

Sub-pathway: ppGpp from GTP
Step 1 of 2: GTP diphosphokinase (EC 2.7.6.5). Genes: EDD58_103340 (A0A4R3L7A3)
  GTP + ATP = guanosine 3'-diphosphate 5'-triphosphate + AMP [RHEA:22088]
